Type III secretion system in Mesoflavibacter profundi YC1039

Genome GCF_014764305.1 (Bacteroidota); 2 of 37 orthologous groups present.

- MltE, Lytic murein transglycosylase or regulatory protein (may contain LysM/invasin domain), includes type III secretion system proteins IagB/IpgF/YsaH (COG0741): IFB02_RS00500 (WP_191072901.1, 307 aa)
- YopM, Type III secretion system effector YopM, contains leucine-rich repeats (COG4886): IFB02_RS07365 (WP_106687382.1, 581 aa), IFB02_RS08040 (WP_106687787.1, 270 aa)
Not found in this genome: FlgN (COG3418), LcrH (COG6021), LcrQ (COG6030), SctA (COG6009), SctB (COG6010), SctD (COG6011), SctE (COG5613), SctF (COG6012), SctG (COG3126), SctI (COG6013), SctJ (COG4669), SctK (COG6014), SctL (COG1317), SctN (COG1157), SctO (COG6015), SctP (COG6016), SctQ (COG1886), SctR (COG4790), SctS (COG4794), SctT (COG4791), SctU (COG4792), SctV (COG4789), SctW (COG6017), SycN (COG6023), TyeA (COG6024), YlqH (COG2257), YopE (COG6025), YopH (COG5599), YopP (COG6026), YopR (COG6028), YopT (COG6029), YscB (COG6020), YscE (COG6019), YscG (COG6018), YscX (COG6022)
